A KEGG organism pathway
Organism: Defluviicoccus sp. SSA4 (Prokaryotes > Bacteria > Alphaproteobacteria > Defluviicoccus)
Genes are placed on KEGG's reference pathway by orthology. The organism may not use every step.

## Reaction sequence 1 (genes listed for only part of it)
Step 1: Chorismate <=> 4-Hydroxybenzoate. Reaction R01302. No gene is listed for this step.
Step 2: 4-Hydroxybenzoate + all-trans-Polyprenyl diphosphate => 4-Hydroxy-3-polyprenylbenzoate. all-trans-Polyprenyl diphosphate + 4-Hydroxybenzoate <=> 4-Hydroxy-3-polyprenylbenzoate + Diphosphate (R05000, EC 2.5.1.39). Catalysed by 4-hydroxybenzoate polyprenyltransferase: HWD60_10605.
Step 3: 4-Hydroxy-3-polyprenylbenzoate => 2-Polyprenylphenol. 2-Polyprenylphenol + CO2 <=> 4-Hydroxy-3-polyprenylbenzoate (R04985, EC 4.1.1.98). Catalysed by 4-hydroxy-3-polyprenylbenzoate decarboxylase: HWD60_18670; flavin prenyltransferase: HWD60_16675.
Step 4: 2-Polyprenylphenol => 2-Polyprenyl-6-hydroxyphenol. Reaction R08768. No gene is listed for this step.
Step 5: 2-Polyprenyl-6-hydroxyphenol => 2-Polyprenyl-6-methoxyphenol. Reaction R08769. No gene is listed for this step.
Step 6: 2-Polyprenyl-6-methoxyphenol => 2-Methoxy-6-all-trans-polyprenyl-1,4-benzoquinol. 2-Polyprenyl-6-methoxyphenol + Oxygen <=> 2-Methoxy-6-all-trans-polyprenyl-1,4-benzoquinol + H2O (R12658, EC 1.14.13.-). Catalysed by 2-octaprenyl-6-methoxyphenol hydroxylase: HWD60_17740.
Step 7: 2-Methoxy-6-all-trans-polyprenyl-1,4-benzoquinol => 5-Methoxy-2-methyl-3-(all-trans-polyprenyl)benzene-1,4-diol. S-Adenosyl-L-methionine + 2-Methoxy-6-all-trans-polyprenyl-1,4-benzoquinol <=> S-Adenosyl-L-homocysteine + 5-Methoxy-2-methyl-3-(all-trans-polyprenyl)benzene-1,4-diol (R09737, EC 2.1.1.201). Catalysed by demethylmenaquinone methyltransferase / 2-methoxy-6-polyprenyl-1,4-benzoquinol methylase: HWD60_13885.
Step 8: 5-Methoxy-2-methyl-3-(all-trans-polyprenyl)benzene-1,4-diol => 3-Demethylubiquinol. 5-Methoxy-2-methyl-3-(all-trans-polyprenyl)benzene-1,4-diol + Reduced acceptor + Oxygen <=> 3-Demethylubiquinol + Acceptor + H2O (R12067, EC 1.14.99.60). Catalysed by 3-demethoxyubiquinol 3-hydroxylase: HWD60_09235.
Step 9: 3-Demethylubiquinol => Ubiquinol. Reaction R12657. No gene is listed for this step.

## Further reactions
  Demethylmenaquinol => Menaquinol. Demethylmenaquinol + S-Adenosyl-L-methionine <=> Menaquinol + S-Adenosyl-L-homocysteine (R09736, EC 2.1.1.163). Catalysed by demethylmenaquinone methyltransferase / 2-methoxy-6-polyprenyl-1,4-benzoquinol methylase: HWD60_13885.
  Phylloquinone => Phylloquinol. Phylloquinone + NADH + H+ <=> Phylloquinol + NAD+ (R03816, EC 1.6.5.2). Catalysed by NAD(P)H dehydrogenase (quinone): HWD60_05920; NAD(P)H dehydrogenase (quinone): wrbA (HWD60_11010).
  Links 2-Polyprenyl-3-methyl-6-methoxy-1,4-benzoquinone and 2-Polyprenyl-3-methyl-5-hydroxy-6-methoxy-1,4-benzoquinone. 2-Polyprenyl-3-methyl-6-methoxy-1,4-benzoquinone + Reduced acceptor + Oxygen <=> 2-Polyprenyl-3-methyl-5-hydroxy-6-methoxy-1,4-benzoquinone + Acceptor + H2O (R08775, EC 1.14.13.-). Catalysed by 3-demethoxyubiquinol 3-hydroxylase: HWD60_09235.
  Menaquinone => Menaquinol. Menaquinone + H+ + NADH <=> Menaquinol + NAD+ (R02964, EC 1.6.5.2). Catalysed by NAD(P)H dehydrogenase (quinone): HWD60_05920; NAD(P)H dehydrogenase (quinone): wrbA.
  2-Polyprenyl-6-methoxyphenol + Oxygen <=> 2-Polyprenyl-6-methoxy-1,4-benzoquinone + H2O (R08773, EC 1.14.13.-). Catalysed by 2-octaprenyl-6-methoxyphenol hydroxylase: HWD60_17740.
  2-Polyprenyl-6-methoxy-1,4-benzoquinone + S-Adenosyl-L-methionine <=> 2-Polyprenyl-3-methyl-6-methoxy-1,4-benzoquinone + S-Adenosyl-L-homocysteine (R08774). Catalysed by demethylmenaquinone methyltransferase / 2-methoxy-6-polyprenyl-1,4-benzoquinol methylase: HWD60_13885.

Name of this pathway: Ubiquinone and other terpenoid-quinone biosynthesis - Defluviicoccus sp. SSA4
KEGG pathway dex00130
Class: Metabolism > Metabolism of cofactors and vitamins

Ubiquinone (UQ), also called coenzyme Q, and plastoquinone (PQ) are electron carriers in oxidative phosphorylation and photosynthesis, respectively. The quinoid nucleus of ubiquinone is derived from the shikimate pathway; 4-hydroxybenzoate is directly formed from chorismate in bacteria, while it can be formed from either chorismate or tyrosine in yeast. The following biosynthesis of terpenoid moiety involves reactions of prenylation, decarboxylation, and three hydroxylations alternating with three methylations. The order of these reactions are somewhat different between bacteria and yeast. Phylloquinone (vitamin K1), menaquinone (vitamin K2), and tocopherol (vitamin E) are fat-soluble vitamins. Phylloquinone is a compound present in all photosynthetic plants serving as a cofactor for photosystem I-mediated electron transport. Menaquinone is an obligatory component of the electron-transfer pathway in bacteria.
